Tricarboxylic acid cycle in Terriglobus saanensis SP1PR4

Class: Carbohydrate metabolism. Proteins placed by automatic annotation (unreviewed entries).

Sub-pathway: oxaloacetate from (S)-malate (quinone route)
Step 1 of 1: malate dehydrogenase (quinone) (EC 1.1.5.4). Genes: mqo (AciPR4_1001, E8V8D1)
  (S)-malate + a quinone = a quinol + oxaloacetate [RHEA:46012]

Sub-pathway: isocitrate from oxaloacetate
Step 1 of 2: citrate synthase (unknown stereospecificity) (EC 2.3.3.16); citrate (Si)-synthase (EC 2.3.3.1). Genes: AciPR4_2993 (E8V566)
  oxaloacetate + acetyl-CoA + H2O = citrate + CoA + H(+) [RHEA:16845]
Step 2 of 2: aconitate hydratase (EC 4.2.1.3). Genes: AciPR4_3821 (E8V213), AciPR4_2804 (E8V3G4)
  citrate = D-threo-isocitrate [RHEA:10336]

Sub-pathway: succinate from succinyl-CoA (ligase route)
Step 1 of 1: succinate--CoA ligase (ADP-forming) (EC 6.2.1.5); succinate--CoA ligase (GDP-forming) (EC 6.2.1.4). Genes: sucC (AciPR4_3148, E8V6V4), sucD (AciPR4_3149, E8V6V5)
  succinate + ATP + CoA = succinyl-CoA + ADP + phosphate [RHEA:17661]
  GTP + succinate + CoA = succinyl-CoA + GDP + phosphate [RHEA:22120]
